MapMan bin: Phytohormone action > auxin > transport > polar auxin transport
Species: Solanum lycopersicum
Database: MapMan bin assignment (PLAZA 5.0)
Identifier: 11.2.4.1
Parent bin: Phytohormone action > auxin > transport
Child terms with annotated genes: Phytohormone action > auxin > transport > polar auxin transport > auxin transporter (PIN) (10); Phytohormone action > auxin > transport > polar auxin transport > regulatory kinase (PINOID) (1); Phytohormone action > auxin > transport > polar auxin transport > regulatory protein (BIG) (1)

Phytohormone action > auxin > transport > polar auxin transport > auxin transporter (PIN) (10):
PIN1, PIN10, PIN2, PIN3, PIN4, PIN7, PIN8, PIN9, Solyc01g068410.4, Solyc06g059730.3

Phytohormone action > auxin > transport > polar auxin transport > regulatory kinase (PINOID) (1):
PK5

Phytohormone action > auxin > transport > polar auxin transport > regulatory protein (BIG) (1):
LOC101261294
